Gluconeogenesis in Microbulbifer rhizosphaerae

Class: Carbohydrate biosynthesis. Proteins placed by automatic annotation (unreviewed entries).

Member: pyruvate, water dikinase (EC 2.7.9.2). Genes: FHS09_000934 (A0A7W4W9H9), FHS09_000823 (A0A7W4Z9A1)
  pyruvate + ATP + H2O = phosphoenolpyruvate + AMP + phosphate + 2 H(+) [RHEA:11364]
Member: glucose-6-phosphate isomerase (EC 5.3.1.9). Genes: pgi (FHS09_003569, A0A7W4WEF8), pgi (FHS09_003152, A0A7W4ZA28)
  alpha-D-glucose 6-phosphate = beta-D-fructose 6-phosphate [RHEA:11816]
Member: triose-phosphate isomerase (EC 5.3.1.1). Genes: tpiA (FHS09_000444, A0A7W4Z7M0)
  D-glyceraldehyde 3-phosphate = dihydroxyacetone phosphate [RHEA:18585]
Member: phosphoenolpyruvate carboxykinase (ATP) (EC 4.1.1.49). Genes: pckA (FHS09_001377, A0A7W4WA98)
  oxaloacetate + ATP = phosphoenolpyruvate + ADP + CO2 [RHEA:18617]
